Organism: Calditerrivibrio nitroreducens DSM 19672, genome GCF_000183405.1 (Deferribacterota); 14 of 46 orthologous groups of one pathway present.

- Cas3, CRISPR-Cas type I system-associated endonuclease/helicase Cas3 (COG1203): CALNI_RS09670 (WP_148223201.1, 772 aa)
- Csm5, CRISPR-Cas system type III CSM-effector complex subunit Csm5, RAMP superfamily Cas7 group (COG1332): CALNI_RS08120 (WP_013451728.1, 379 aa)
- Csm3, CRISPR-Cas system type III CSM-effector complex subunit Csm3, RAMP superfamily Cas7 group (COG1337): CALNI_RS08130 (WP_013451730.1, 225 aa)
- Cas2, CRISPR/Cas system-associated endoribonuclease Cas2 (COG1343): CALNI_RS08065 (WP_013451716.1, 93 aa), CALNI_RS09695 (WP_013452031.1, 87 aa)
- Cas10, CRISPR/Cas system-associated protein Cas10, large subunit of type III CRISPR-Cas systems, contains HD superfamily nuclease domain (COG1353): CALNI_RS08140 (WP_013451732.1, 792 aa)
- Csm2, CRISPR-Cas system type III CSM-effector complex small subunit Csm2 (COG1421): CALNI_RS08135 (WP_013451731.1, 155 aa)
- Cas4, CRISPR/Cas system-associated exonuclease Cas4, RecB family (COG1468): CALNI_RS09675 (WP_083797391.1, 92 aa), CALNI_RS09685 (WP_049770133.1, 105 aa)
- Cas1, CRISPR-Cas system-associated integrase Cas1 (COG1518): CALNI_RS08075 (WP_013451718.1, 335 aa), CALNI_RS09690 (WP_013452030.1, 326 aa)
- Csm4, CRISPR-Cas system type III CSM-effector complex subunit Csm4, RAMP superfamily Cas5 group (COG1567): CALNI_RS08125 (WP_013451729.1, 310 aa)
- Cas6, CRISPR/Cas system endoribonuclease Cas6, RAMP superfamily (COG1583): CALNI_RS09650 (WP_013452025.1, 264 aa)
- Cas5, CRISPR/Cas system-associated protein Cas5, RAMP superfamily (COG1688): CALNI_RS09665 (WP_013452028.1, 224 aa)
- Cas7, CRISPR-Cas system type I effector complex subunit Cas7,  RAMP superfamily (COG1857): CALNI_RS09660 (WP_013452027.1, 471 aa)
- Cas6a, CRISPR/Cas system endoribonuclease Cas6, RAMP superfamily (COG5551): CALNI_RS08150 (WP_013451734.1, 301 aa)
- Cas8b2, CRISPR-Cas system type I-B effector complex large subunit Cas8b2 (COG5939): CALNI_RS09655 (WP_013452026.1, 487 aa)
Not found in this genome: Cmr4 (COG1336), Cmr1 (COG1367), Csx1 (COG1517), Cmr6 (COG1604), Cmr3 (COG1769), Cas3 (COG2254), Cmr5 (COG3337), Csa3 (COG3415), Cas9 (COG3513), Cas7 (COG3649), Csm6 (COG4006), Cas4 (COG4343), Cas10d (COG5930), Cas12a (COG5931), Cas3f (COG5932), Cas5f (COG5933), Cas6e (COG5934), Cas6f (COG5935), Cas7f (COG5936), Cas8a4 (COG5937), Cas8b1 (COG5938), Cas8b3 (COG5940), Cas8c (COG5941), Cas8e (COG5942), Cas8f (COG5943), Cas8g1 (COG5944), Csb1gr7 (COG5945), Csb5gr5 (COG5946), Csc1gr5 (COG5947), Csc2gr7 (COG5948), Cse2gr11 (COG5949), Csx10gr5 (COG5950)

Pathway or system: CRISPR-Cas system.
